A KEGG organism pathway
Organism: Camelus bactrianus (Bactrian camel) (Eukaryotes > Animals > Mammals > Artiodactyla)
Derived from the reference map by orthology, which does not show that the pathway is active here.

Interactions and regulation (reference wiring, genes placed by orthology)
* Ethanol inhibits GRIN1 group (GRIN1, GRIN2A, GRIN2B, GRIN2C, GRIN3A, GRIN3B).
* HDAC1 group (HDAC1, HDAC2, HDAC3, HDAC4, HDAC5, HDAC6, HDAC7, HDAC8, HDAC9, HDAC10, HDAC11) binds the complex of H2AJ group (H2AJ, MACROH2A2, H2AX, H2AZ1, H2AC25, H2AZ2, MACROH2A1, H2AB3, 105061663 [H2A], 105061672 [H2A], 105061673 [H2A], 105064565 [H2A], 105064895 [H2A], 105067079 [H2A], 105071769 [H2A], 105071770 [H2A], 105071791 [H2A], 105081211 [H2A], 105082344 [H2A], 105082405 [H2A], 105084115 [H2A], 105084120 [H2A], 105084125 [H2A], 105084127 [H2A], 105084135 [H2A], 105084137 [H2A], 105084147 [H2A], 105084156 [H2A], 105084165 [H2A], 105084168 [H2A], 105084173 [H2A]) + H2BK1 group (H2BK1, H2BC26, H2BC21, 105064451 [H2B], 105071772 [H2B], 105071773 [H2B], 105071777 [H2B], 105079104 [H2B], 105084116 [H2B], 105084117 [H2B], 105084121 [H2B], 105084122 [H2B], 105084128 [H2B], 105084136 [H2B], 105084139 [H2B], 105084155 [H2B], 105084158 [H2B], 105084159 [H2B], 105084163 [H2B], 105084167 [H2B], 105084172 [H2B], 105084182 [H2B], 105084183 [H2B]).
* HAT1 binds the complex of H4C14 group (H4C14, H4C2, 105084123 [H4], 105084138 [H4], 105084148 [H4], 105084154 [H4], 105084161 [H4]) + H3-3B group (H3-3B, H3-4, H3-3A, 105061670 [H3], 105061671 [H3], 105069975 [H3], 105071775 [H3], 105084126 [H3]).
* Dopamine activates DRD2 and DRD1.
* DRD2 activates GNAI1 group (GNAI1, GNAI3, GNAI2, GNAO1, GNB1, GNB2, GNB3, GNB4, GNB5, GNG3, GNG4, GNG8, GNG11, GNG14, GNG13, GNGT1, 105069319 [GNG4]).
* GNAI1 group activates ADCY5.
* ADCY5 activates 3',5'-Cyclic AMP.
* 3',5'-Cyclic AMP activates PRKACA/PRKACB.
* PRKACA/PRKACB activates CREB1 group (CREB1, ATF2, ATF4, CREB3L2, CREB3, CREB3L4, CREB3L1, CREB3L3, CREB5, ATF6B) by phosphorylation.
* CREB1 group induces expression of NPY and BDNF.
* BDNF activates NTRK2.
* DRD1 activates GNAS/105071802 [GNAS].
* GNAS/105071802 [GNAS] activates ADCY5.
* Ethanol inhibits SLC29A3/SLC29A2/SLC29A1.
* Adenosine activates ADORA2A/ADORA2B.
* ADORA2A/ADORA2B activates GNAS/105071802 [GNAS].
* SOS2/SOS1 activates HRAS/KRAS/NRAS.
* HRAS/KRAS/NRAS activates ARAF/BRAF/RAF1.
* ARAF/BRAF/RAF1 activates MAP2K1 by phosphorylation.
* MAP2K1 activates MAPK1/MAPK3 by phosphorylation.
* MAPK1/MAPK3 indirectly induces expression of PDYN.
* CALM3 group (CALM3, CALML4, CALML6, CALM2, CALM1, 105074723 [CALM]) activates CAMKK1/CAMKK2 and HRAS/KRAS/NRAS.
* MAPK1/MAPK3 indirectly activates CREB1 group.
* CREB1 group induces expression of FOSB.
* CAMKK1/CAMKK2 activates CAMK4.
* CAMK4 activates CREB1 group by phosphorylation.
* PRKACA/PRKACB activates PPP1R1B and GRIN1 group by phosphorylation.
* PPP1R1B inhibits PPP1CB/PPP1CA/PPP1CC.
* PPP1CB/PPP1CA/PPP1CC inhibits GRIN1 group by dephosphorylation.

Genes
* 105079347: amine oxidase [flavin-containing] A [K00274; EC 1.4.3.4]
* MAOB (105079348): amine oxidase [flavin-containing] B [K00274; EC 1.4.3.4]
* TH (105070385): tyrosine 3-monooxygenase [K00501; EC 1.14.16.2]
* CAMKK1 (105080844): calcium/calmodulin-dependent protein kinase kinase 1 [K00908; EC 2.7.11.17]
* DDC (105065158): aromatic-L-amino-acid decarboxylase [K01593; EC 4.1.1.28, 4.1.1.105]
* CALM3 (105062547): calmodulin [K02183]
* CALML4 (105069522): calmodulin-like protein 4 [K02183]
* CALML6 (105071194): LOW QUALITY PROTEIN: calmodulin-like protein 6 [K02183]
* 105074723: calmodulin-like [K02183]
* CALM2 (105079032): calmodulin [K02183]
* CALM1 (105079857): calmodulin [K02183]
* HRAS (105069943): GTPase HRas isoform X1 [K02833]
* SOS2 (105078489): son of sevenless homolog 2 [K03099]
* SOS1 (105078987): son of sevenless homolog 1 [K03099]
* DRD1 (105062066): D(1A) dopamine receptor [K04144]
* DRD2 (105081085): D(2) dopamine receptor [K04145]
* ADORA2A (105069328): adenosine receptor A2a [K04266]
* ADORA2B (105061675): adenosine receptor A2b [K04267]
* PRKACA (105068302): cAMP-dependent protein kinase catalytic subunit alpha isoform X1 [K04345; EC 2.7.11.11]
* PRKACB (105075498): cAMP-dependent protein kinase catalytic subunit beta isoform X1 [K04345; EC 2.7.11.11]
* GNG14 (105068344): guanine nucleotide-binding protein G(I)/G(S)/G(O) subunit gamma-7 [K04347]
* BDNF (105076551): brain-derived neurotrophic factor isoform X1 [K04355]
* NTRK2 (105078857): BDNF/NT-3 growth factors receptor [K04360; EC 2.7.10.1]
* GRB2 (105065653): growth factor receptor-bound protein 2 [K04364]
* BRAF (105063019): serine/threonine-protein kinase B-raf [K04365; EC 2.7.11.1]
* RAF1 (105067475): RAF proto-oncogene serine/threonine-protein kinase isoform X1 [K04366; EC 2.7.11.1]
* MAP2K1 (105069422): dual specificity mitogen-activated protein kinase kinase 1 [K04368; EC 2.7.12.2]
* MAPK1 (105069349): mitogen-activated protein kinase 1 [K04371; EC 2.7.11.24]
* MAPK3 (105082839): mitogen-activated protein kinase 3 [K04371; EC 2.7.11.24]
* ATF4 (105073101): cyclic AMP-dependent transcription factor ATF-4 [K04374]
* ATF2 (105073454): cyclic AMP-dependent transcription factor ATF-2 [K04450]
* GNAO1 (105078712): guanine nucleotide-binding protein G(o) subunit alpha [K04534]
* GNB1 (105071051): guanine nucleotide-binding protein G(I)/G(S)/G(T) subunit beta-1 [K04536]
* GNB2 (105067755): guanine nucleotide-binding protein G(I)/G(S)/G(T) subunit beta-2 [K04537]
* GNB4 (105063316): guanine nucleotide-binding protein subunit beta-4 isoform X1 [K04538]
* GNB5 (105080494): guanine nucleotide-binding protein subunit beta-5 [K04539]
* GNG3 (105070137): guanine nucleotide-binding protein G(I)/G(S)/G(O) subunit gamma-3 [K04540]
* 105069319: guanine nucleotide-binding protein G(I)/G(S)/G(O) subunit gamma-4-like [K04541]
* GNG4 (105075111): guanine nucleotide-binding protein G(I)/G(S)/G(O) subunit gamma-4 [K04541]
* GNG8 (105062549): guanine nucleotide-binding protein G(I)/G(S)/G(O) subunit gamma-8 isoform X1 [K04544]
* GNG11 (105082939): guanine nucleotide-binding protein G(I)/G(S)/G(O) subunit gamma-11 [K04546]
* GNG13 (105065706): guanine nucleotide-binding protein G(I)/G(S)/G(O) subunit gamma-13 [K04547]
* GNGT1 (105082944): guanine nucleotide-binding protein G(T) subunit gamma-T1 [K04548]
* GNAI1 (105062385): guanine nucleotide-binding protein G(i) subunit alpha-1 [K04630]
* GNAI3 (105063651): guanine nucleotide-binding protein G(k) subunit alpha [K04630]
* GNAI2 (105080234): guanine nucleotide-binding protein G(i) subunit alpha-2 [K04630]
* 105071802: guanine nucleotide-binding protein G(s) subunit alpha [K04632]
* GNAS (105071803): neuroendocrine secretory protein 55 [K04632]
* SLC6A3 (105081248): sodium-dependent dopamine transporter [K05036]
* GRIN1 (105073396): glutamate receptor ionotropic, NMDA 1 [K05208]
* GRIN2A (105073899): glutamate receptor ionotropic, NMDA 2A isoform X1 [K05209]
* GRIN2B (105062245): glutamate receptor ionotropic, NMDA 2B [K05210]
* GRIN2C (105065809): glutamate receptor ionotropic, NMDA 2C [K05211]
* GRIN3A (105067410): glutamate receptor ionotropic, NMDA 3A [K05213]
* GRIN3B (105078350): glutamate receptor ionotropic, NMDA 3B [K05214]
* NPY (105079814): neuropeptide Y [K05232]
* CAMK4 (105082027): calcium/calmodulin-dependent protein kinase type IV [K05869; EC 2.7.11.17]
* CREB1 (105072963): cyclic AMP-responsive element-binding protein 1 isoform X1 [K05870]
* HDAC1 (105066765): histone deacetylase 1 [K06067; EC 3.5.1.98]
* HDAC2 (105077144): histone deacetylase 2 [K06067; EC 3.5.1.98]
* PPP1CB (105063807): serine/threonine-protein phosphatase PP1-beta catalytic subunit [K06269; EC 3.1.3.16]
* PPP1CA (105070330): LOW QUALITY PROTEIN: serine/threonine-protein phosphatase PP1-alpha catalytic subunit [K06269; EC 3.1.3.16]
* PPP1CC (105080605): serine/threonine-protein phosphatase PP1-gamma catalytic subunit [K06269; EC 3.1.3.16]
* SHC1 (105068173): SHC-transforming protein 1 isoform X1 [K06279]
* CAMKK2 (105080624): LOW QUALITY PROTEIN: calcium/calmodulin-dependent protein kinase kinase 2 [K07359; EC 2.7.11.17]
* GNB3 (105071086): guanine nucleotide-binding protein G(I)/G(S)/G(T) subunit beta-3 [K07825]
* KRAS (105062297): GTPase KRas [K07827]
* NRAS (105079555): GTPase NRas [K07828]
* ADCY5 (105081635): adenylate cyclase type 5 [K08045; EC 4.6.1.1]
* SLC18A1 (105069001): chromaffin granule amine transporter isoform X1 [K08155]
* SLC18A2 (105080762): synaptic vesicular amine transporter [K08155]
* ARAF (105079376): LOW QUALITY PROTEIN: serine/threonine-protein kinase A-Raf [K08845; EC 2.7.11.1]
* FOSB (105062518): protein fosB isoform X1 [K09029]
* CREB5 (105082021): cyclic AMP-responsive element-binding protein 5 isoform X1 [K09047]
* CREB3L2 (105063046): cyclic AMP-responsive element-binding protein 3-like protein 2 [K09048]
* CREB3 (105067333): LOW QUALITY PROTEIN: cyclic AMP-responsive element-binding protein 3 [K09048]
* CREB3L4 (105068196): cyclic AMP-responsive element-binding protein 3-like protein 4 isoform X1 [K09048]
* CREB3L1 (105076770): cyclic AMP-responsive element-binding protein 3-like protein 1 [K09048]
* CREB3L3 (105078379): cyclic AMP-responsive element-binding protein 3-like protein 3 [K09048]
* ATF6B (105074031): cyclic AMP-dependent transcription factor ATF-6 beta [K09049]
* 105061663: uncharacterized protein LOC105061663 [K11251]
* 105061672: histone H2A type 1-A-like [K11251]
* 105061673: histone H2A type 1-A [K11251]
* H2AJ (105062250): histone H2A.J [K11251]
* 105064565: histone H2A-Bbd type 1-like [K11251]
* 105064895: histone H2A, sperm-like [K11251]
* MACROH2A2 (105066347): core histone macro-H2A.2 [K11251]
* 105067079: histone H2A-Bbd type 2\/3-like [K11251]
* H2AX (105067793): histone H2AX [K11251]
* H2AZ1 (105067903): histone H2A.Z [K11251]
* H2AC25 (105068102): histone H2A type 3 [K11251]
* 105071769: histone H2A type 2-B [K11251]
* 105071770: histone H2A type 2-C [K11251]
* 105071791: histone H2A type 2-C-like [K11251]
* H2AZ2 (105080532): histone H2A.V [K11251]
* 105081211: histone H2A-Bbd type 1-like [K11251]
* MACROH2A1 (105082139): core histone macro-H2A.1 [K11251]
* 105082344: histone H2A type 1-A-like [K11251]
* 105082405: histone H2A type 2-C-like [K11251]
* H2AB3 (105082466): histone H2A-Bbd type 2\/3-like [K11251]
* 105084115: histone H2A type 1 [K11251]
* 105084120: histone H2A type 1 [K11251]
* 105084125: histone H2A type 1-H [K11251]
* 105084127: histone H2A type 1 [K11251]
* 105084135: histone H2A type 1-J-like isoform X1 [K11251]
* 105084137: histone H2A type 1-like [K11251]
* 105084147: histone H2A type 1 [K11251]
* 105084156: histone H2A type 1-C-like [K11251]
* 105084165: histone H2A type 1-like [K11251]
* 105084168: histone H2A type 1 [K11251]
* 105084173: histone H2A type 1 [K11251]
* 105064451: histone H2B subacrosomal variant-like [K11252]
* H2BK1 (105067021): late histone H2B.L4-like [K11252]
* H2BC26 (105068111): histone H2B type 3-B [K11252]
* H2BC21 (105071771): histone H2B type 2-E [K11252]
* 105071772: histone H2B type 2-E [K11252]
* 105071773: histone H2B type 2-E [K11252]
* 105071777: histone H2B type 2-F [K11252]
* 105079104: late histone H2B.L4-like [K11252]
* 105084116: histone H2B type 1-N-like [K11252]
* 105084117: histone H2B type 1-like [K11252]
* 105084121: histone H2B type 1-like [K11252]
* 105084122: histone H2B type 1 [K11252]
* 105084128: histone H2B type 1 [K11252]
* 105084136: histone H2B type 1-J [K11252]
* 105084139: histone H2B type 1-K [K11252]
* 105084155: histone H2B type 1 [K11252]
* 105084158: histone H2B type 1-M [K11252]
* 105084159: histone H2B type 1 [K11252]
* 105084163: histone H2B type 1-like [K11252]
* 105084167: histone H2B type 1 [K11252]
* 105084172: histone H2B type 1-B [K11252]
* 105084182: histone H2B type 1-A [K11252]
* 105084183: histone H2B type 1-A-like [K11252]
* 105061670: histone H3-like [K11253]
* 105061671: histone H3.1-like [K11253]
* H3-3B (105065640): histone H3.3 [K11253]
* H3-4 (105068097): histone H3.1 [K11253]
* 105069975: histone H3.3-like [K11253]
* 105071775: histone H3 [K11253]
* H3-3A (105083835): histone H3.3 [K11253]
* 105084126: LOW QUALITY PROTEIN: histone H3 [K11253]
* H4C14 (105071774): histone H4 [K11254]
* 105084123: histone H4 [K11254]
* 105084138: histone H4 [K11254]
* 105084148: histone H4 [K11254]
* 105084154: histone H4 [K11254]
* 105084161: histone H4 [K11254]
* H4C2 (105084174): histone H4 [K11254]
* HAT1 (105073431): histone acetyltransferase type B catalytic subunit [K11303; EC 2.3.1.48]
* HDAC3 (105065467): histone deacetylase 3 isoform X1 [K11404; EC 3.5.1.98]
* HDAC8 (105083674): histone deacetylase 8 isoform X1 [K11405; EC 3.5.1.98]
* HDAC4 (105063543): LOW QUALITY PROTEIN: histone deacetylase 4 [K11406; EC 3.5.1.98]
* HDAC5 (105072557): histone deacetylase 5 isoform X1 [K11406; EC 3.5.1.98]
* HDAC6 (105079395): histone deacetylase 6 [K11407; EC 3.5.1.98]
* HDAC7 (105076169): LOW QUALITY PROTEIN: histone deacetylase 7 [K11408; EC 3.5.1.98]
* HDAC9 (105078592): histone deacetylase 9 isoform X1 [K11409; EC 3.5.1.98]
* HDAC11 (105067503): histone deacetylase 11 [K11418; EC 3.5.1.98]
* SLC29A3 (105066335): equilibrative nucleoside transporter 3 isoform X1 [K15014]
* SLC29A2 (105070299): equilibrative nucleoside transporter 2 isoform X1 [K15014]
* SLC29A1 (105083822): LOW QUALITY PROTEIN: equilibrative nucleoside transporter 1 [K15014]
* PPP1R1B (105073264): protein phosphatase 1 regulatory subunit 1B [K15494]
* PDYN (105083054): proenkephalin-B [K15840]
* SHC2 (105078342): SHC-transforming protein 2 [K17447]
* SHC3 (105065419): SHC-transforming protein 3 [K17448]
* SHC4 (105077007): SHC-transforming protein 4 [K17449]
* HDAC10 (105070803): histone deacetylase 10 isoform X1 [K18671; EC 3.5.1.98]

This pathway is Alcoholism - Camelus bactrianus (Bactrian camel).
KEGG pathway cbai05034
Class: Human Diseases > Substance dependence
